Pathway: Citrate cycle (TCA cycle) - Limnoglobus roseus
KEGG pathway lrs00020
Organism: Limnoglobus roseus (Prokaryotes > Bacteria > Planctomycetota > Limnoglobus)
Genes are placed on KEGG's reference pathway by orthology. The organism may not use every step.
Class: Metabolism > Carbohydrate metabolism

The citrate cycle (TCA cycle, Krebs cycle) is an important aerobic pathway for the final steps of the oxidation of carbohydrates and fatty acids. The cycle starts with acetyl-CoA, the activated form of acetate, derived from glycolysis and pyruvate oxidation for carbohydrates and from beta oxidation of fatty acids. The two-carbon acetyl group in acetyl-CoA is transferred to the four-carbon compound of oxaloacetate to form the six-carbon compound of citrate. In a series of reactions two carbons in citrate are oxidized to CO2 and the reaction pathway supplies NADH for use in the oxidative phosphorylation and other metabolic processes. The pathway also supplies important precursor metabolites including 2-oxoglutarate. At the end of the cycle the remaining four-carbon part is transformed back to oxaloacetate. According to the genome sequence data, many organisms seem to lack genes for the full cycle, but contain genes for specific segments.

[Citrate cycle (TCA cycle, Krebs cycle) (module M00009, complete in this genome)]
1) Acetyl-CoA + Oxaloacetate <=> Citrate. Citrate + CoA <=> Acetyl-CoA + H2O + Oxaloacetate (R00351, EC 2.3.3.1, 2.3.3.5). Catalysed by citrate synthase: PX52LOC_00754.
2) Citrate <=> Isocitrate. Citrate <=> cis-Aconitate + H2O (R01325, EC 4.2.1.3). Catalysed by aconitate hydratase: acnA (PX52LOC_08170). Then: Isocitrate <=> cis-Aconitate + H2O (R01900, EC 4.2.1.3). Catalysed by aconitate hydratase: acnA. Alternatively: Citrate <=> Isocitrate (R01324, EC 4.2.1.3). Catalysed by aconitate hydratase: acnA.
3) Isocitrate => 2-Oxoglutarate. Isocitrate + NADP+ <=> Oxalosuccinate + NADPH + H+ (R01899, EC 1.1.1.42). Catalysed by isocitrate dehydrogenase: PX52LOC_01084. Then: Oxalosuccinate <=> 2-Oxoglutarate + CO2 (R00268, EC 1.1.1.42). Catalysed by isocitrate dehydrogenase: PX52LOC_01084. Alternatively: Isocitrate + NADP+ <=> 2-Oxoglutarate + CO2 + NADPH + H+ (R00267, EC 1.1.1.42). Catalysed by isocitrate dehydrogenase: PX52LOC_01084. Alternatively: Isocitrate + NAD+ <=> 2-Oxoglutarate + CO2 + NADH + H+ (R00709, EC 1.1.1.41). Catalysed by isocitrate dehydrogenase (NAD+): PX52LOC_05439, PX52LOC_05448.
4) 2-Oxoglutarate + Enzyme N6-(lipoyl)lysine => [Dihydrolipoyllysine-residue succinyltransferase] S-succinyldihydrolipoyllysine. 2-Oxoglutarate + Thiamin diphosphate <=> 3-Carboxy-1-hydroxypropyl-ThPP + CO2 (R00621, EC 1.2.4.2). Catalysed by 2-oxoglutarate dehydrogenase E1 component: PX52LOC_06034. Then: 3-Carboxy-1-hydroxypropyl-ThPP + Enzyme N6-(lipoyl)lysine <=> [Dihydrolipoyllysine-residue succinyltransferase] S-succinyldihydrolipoyllysine + Thiamin diphosphate (R03316, EC 1.2.4.2). Catalysed by 2-oxoglutarate dehydrogenase E1 component: PX52LOC_06034. Alternatively: 2-Oxoglutarate + Enzyme N6-(lipoyl)lysine <=> [Dihydrolipoyllysine-residue succinyltransferase] S-succinyldihydrolipoyllysine + CO2 (R01700, EC 1.2.4.2). Catalysed by 2-oxoglutarate dehydrogenase E1 component: PX52LOC_06034.
5) [Dihydrolipoyllysine-residue succinyltransferase] S-succinyldihydrolipoyllysine <=> Succinyl-CoA + Enzyme N6-(dihydrolipoyl)lysine. Succinyl-CoA + Enzyme N6-(dihydrolipoyl)lysine <=> CoA + [Dihydrolipoyllysine-residue succinyltransferase] S-succinyldihydrolipoyllysine (R02570, EC 2.3.1.61). Catalysed by 2-oxoglutarate dehydrogenase E2 component (dihydrolipoamide succinyltransferase): PX52LOC_06033.
6) Enzyme N6-(dihydrolipoyl)lysine <=> Enzyme N6-(lipoyl)lysine. Enzyme N6-(dihydrolipoyl)lysine + NAD+ <=> Enzyme N6-(lipoyl)lysine + NADH + H+ (R07618, EC 1.8.1.4). Catalysed by dihydrolipoyl dehydrogenase: lpdA_1 (PX52LOC_05462), lpdA_2 (PX52LOC_06032).
  Alternative to steps 4-5: 2-Oxoglutarate <=> Succinyl-CoA. 2 Reduced ferredoxin + Succinyl-CoA + CO2 + 2 H+ <=> 2 Oxidized ferredoxin + 2-Oxoglutarate + CoA (R01197, EC 1.2.7.11, 1.2.7.3). Catalysed by 2-oxoglutarate/2-oxoacid ferredoxin oxidoreductase subunit alpha: PX52LOC_04284; 2-oxoglutarate/2-oxoacid ferredoxin oxidoreductase subunit beta: PX52LOC_04285.
7) Succinyl-CoA <=> Succinate. ATP + Succinate + CoA <=> ADP + Orthophosphate + Succinyl-CoA (R00405, EC 6.2.1.5). Catalysed by succinyl-CoA synthetase alpha subunit: PX52LOC_01595; succinyl-CoA synthetase beta subunit: PX52LOC_01597.
8) Succinate <=> Fumarate. Quinone + Succinate <=> Hydroquinone + Fumarate (R02164, EC 1.3.5.1). Catalysed by succinate dehydrogenase flavoprotein subunit: sdhA (PX52LOC_08162); succinate dehydrogenase iron-sulfur subunit: PX52LOC_08163; succinate dehydrogenase cytochrome b subunit: PX52LOC_08161.
9) Fumarate <=> (S)-Malate. (S)-Malate <=> Fumarate + H2O (R01082, EC 4.2.1.2). Catalysed by fumarate hydratase, class II: fumC (PX52LOC_07388).
10) (S)-Malate <=> Oxaloacetate. (S)-Malate + NAD+ <=> Oxaloacetate + NADH + H+ (R00342, EC 1.1.1.37). Catalysed by malate dehydrogenase: PX52LOC_05875.

[Pyruvate oxidation, pyruvate => acetyl-CoA (module M00307, complete in this genome)]
1) Pyruvate + Thiamin diphosphate => 2-(alpha-Hydroxyethyl)thiamine diphosphate. Pyruvate + Thiamin diphosphate <=> 2-(alpha-Hydroxyethyl)thiamine diphosphate + CO2 (R00014, EC 1.2.4.1). Catalysed by pyruvate dehydrogenase E1 component: aceE (PX52LOC_06164).
2) 2-(alpha-Hydroxyethyl)thiamine diphosphate + Enzyme N6-(lipoyl)lysine <=> [Dihydrolipoyllysine-residue acetyltransferase] S-acetyldihydrolipoyllysine + Thiamin diphosphate (R03270, EC 1.2.4.1). Catalysed by pyruvate dehydrogenase E1 component: aceE.
3) [Dihydrolipoyllysine-residue acetyltransferase] S-acetyldihydrolipoyllysine <=> Acetyl-CoA + Enzyme N6-(dihydrolipoyl)lysine. Acetyl-CoA + Enzyme N6-(dihydrolipoyl)lysine <=> CoA + [Dihydrolipoyllysine-residue acetyltransferase] S-acetyldihydrolipoyllysine (R02569, EC 2.3.1.12). Catalysed by pyruvate dehydrogenase E2 component (dihydrolipoyllysine-residue acetyltransferase): PX52LOC_06165.
  Alternative to steps 1-3: Pyruvate => Acetyl-CoA. Pyruvate + CoA + NAD+ <=> Acetyl-CoA + CO2 + NADH + H+ (R00209, EC 1.2.1.104). Catalysed by pyruvate dehydrogenase E1 component: aceE; dihydrolipoyl dehydrogenase: lpdA_1, lpdA_2; pyruvate dehydrogenase E2 component (dihydrolipoyllysine-residue acetyltransferase): PX52LOC_06165. Alternatively: 2 Reduced ferredoxin + Acetyl-CoA + CO2 + 2 H+ <=> 2 Oxidized ferredoxin + Pyruvate + CoA (R01196, EC 1.2.7.1, 1.2.7.11). Catalysed by pyruvate ferredoxin oxidoreductase gamma subunit: PX52LOC_02380; 2-oxoglutarate/2-oxoacid ferredoxin oxidoreductase subunit alpha: PX52LOC_04284; 2-oxoglutarate/2-oxoacid ferredoxin oxidoreductase subunit beta: PX52LOC_04285.
4) Enzyme N6-(dihydrolipoyl)lysine <=> Enzyme N6-(lipoyl)lysine. Reaction R07618 (lpdA_1, lpdA_2), as in step 6 of module M00009.

[Further reactions]
  Oxaloacetate => Phosphoenolpyruvate. GTP + Oxaloacetate <=> GDP + Phosphoenolpyruvate + CO2 (R00431, EC 4.1.1.32). Catalysed by phosphoenolpyruvate carboxykinase (GTP): PX52LOC_00213.
  Oxaloacetate => Phosphoenolpyruvate. ITP + Oxaloacetate <=> IDP + Phosphoenolpyruvate + CO2 (R00726, EC 4.1.1.32). Catalysed by phosphoenolpyruvate carboxykinase (GTP): PX52LOC_00213.
  Pyruvate => Oxaloacetate. ATP + Pyruvate + HCO3- <=> ADP + Orthophosphate + Oxaloacetate (R00344, EC 6.4.1.1). Catalysed by pyruvate carboxylase: PX52LOC_05454.

[Compounds on the reference map, across all species]
Pyruvate; Acetyl-CoA; 2-Oxoglutarate; Oxaloacetate; Succinate; Thiamin diphosphate; Phosphoenolpyruvate; Succinyl-CoA; Fumarate; (S)-Malate; Citrate; Isocitrate; cis-Aconitate; 2-(alpha-Hydroxyethyl)thiamine diphosphate; Oxalosuccinate; 3-Carboxy-1-hydroxypropyl-ThPP; Enzyme N6-(lipoyl)lysine; Enzyme N6-(dihydrolipoyl)lysine; [Dihydrolipoyllysine-residue succinyltransferase] S-succinyldihydrolipoyllysine; [Dihydrolipoyllysine-residue acetyltransferase] S-acetyldihydrolipoyllysine

[Modules complete in this genome]
  Citrate cycle, first carbon oxidation, oxaloacetate => 2-oxoglutarate (M00010)
  Citrate cycle, second carbon oxidation, 2-oxoglutarate => oxaloacetate (M00011)
  Citrate cycle (TCA cycle, Krebs cycle) (M00009)
  Pyruvate oxidation, pyruvate => acetyl-CoA (M00307)

[Related pathways]
  Glycolysis / Gluconeogenesis; Ascorbate and aldarate metabolism; Fatty acid biosynthesis; Fatty acid degradation; Oxidative phosphorylation; Arginine biosynthesis; Alanine, aspartate and glutamate metabolism; Valine, leucine and isoleucine degradation; Tyrosine metabolism; D-Amino acid metabolism; Glyoxylate and dicarboxylate metabolism
